Organism: Apibacter adventoris. Proteins placed by automatic annotation (unreviewed entries).

Member: glycine hydroxymethyltransferase (EC 2.1.2.1). Genes: glyA (C4S77_12120, A0A2S8A7R6)
  (6R)-5,10-methylene-5,6,7,8-tetrahydrofolate + glycine + H2O = (6S)-5,6,7,8-tetrahydrofolate + L-serine [RHEA:15481]
Member: methylenetetrahydrofolate reductase (NADH) (EC 1.5.1.54); methylenetetrahydrofolate reductase [NAD(P)H] (EC 1.5.1.20). Genes: metF (C4S77_01110, A0A2S8AGB9)
  (6S)-5-methyl-5,6,7,8-tetrahydrofolate + NAD(+) = (6R)-5,10-methylene-5,6,7,8-tetrahydrofolate + NADH + H(+) [RHEA:19821]
Member: formate--tetrahydrofolate ligase (EC 6.3.4.3). Genes: fhs (C4S77_08745, A0A2S8A9H3)
  (6S)-5,6,7,8-tetrahydrofolate + formate + ATP = (6R)-10-formyltetrahydrofolate + ADP + phosphate [RHEA:20221]
Member: methenyltetrahydrofolate cyclohydrolase (EC 3.5.4.9); methylenetetrahydrofolate dehydrogenase (NADP(+)) (EC 1.5.1.5). Genes: folD (C4S77_04120, A0A2S8AEW8)
  (6R)-5,10-methenyltetrahydrofolate + H2O = (6R)-10-formyltetrahydrofolate + H(+) [RHEA:23700]
  (6R)-5,10-methylene-5,6,7,8-tetrahydrofolate + NADP(+) = (6R)-5,10-methenyltetrahydrofolate + NADPH [RHEA:22812]

Pathway: tetrahydrofolate interconversion (one-carbon metabolism) in Apibacter adventoris.
